Organism: Saccharomyces cerevisiae RM11-1a. Proteins placed by automatic annotation (unreviewed entries).

Member: tRNA 4-demethylwyosine synthase (AdoMet-dependent) (EC 4.1.3.44). Genes: SCRG_02292 (B3LKM3)
  N(1)-methylguanosine(37) in tRNA(Phe) + pyruvate + S-adenosyl-L-methionine = 4-demethylwyosine(37) in tRNA(Phe) + 5'-deoxyadenosine + L-methionine + CO2 + H2O [RHEA:36347]
Member: tRNA(Phe) (4-demethylwyosine(37)-C(7)) aminocarboxypropyltransferase (EC 2.5.1.114). Genes: SCRG_01891 (B3LLP7)
  4-demethylwyosine(37) in tRNA(Phe) + S-adenosyl-L-methionine = 4-demethyl-7-[(3S)-3-amino-3-carboxypropyl]wyosine(37) in tRNA(Phe) + S-methyl-5'-thioadenosine + H(+) [RHEA:36355]
Member: tRNA(Phe) [7-(3-amino-3-carboxypropyl)wyosine(37)-O]-methyltransferase (EC 2.1.1.290); tRNA(Phe) {7-[3-amino-3-(methoxycarbonyl)propyl]wyosine(37)-N}-methoxycarbonyltransferase (EC 2.3.1.231). Genes: SCRG_01266 (B3LIS6)
  7-[(3S)-3-amino-3-carboxypropyl]wyosine(37) in tRNA(Phe) + S-adenosyl-L-methionine = 7-[(3S)-(3-amino-3-methoxycarbonyl)propyl]wyosine(37) in tRNA(Phe) + S-adenosyl-L-homocysteine [RHEA:36903]
  7-[(3S)-(3-amino-3-methoxycarbonyl)propyl]wyosine(37) in tRNA(Phe) + S-adenosyl-L-methionine + CO2 = wybutosine(37) in tRNA(Phe) + S-adenosyl-L-homocysteine + 2 H(+) [RHEA:37119]

Pathway: wybutosine-tRNA(Phe) biosynthesis (trna modification) in Saccharomyces cerevisiae RM11-1a.
